Citric Acid Cycle in Cytophaga hutchinsonii ATCC 33406
Subsystem of EMBL GEMs Cytophaga hutchinsonii ATCC 33406, a genome-scale metabolic model of Cytophaga hutchinsonii ATCC 33406. It holds 9 reactions and 15 genes.
The model file names no subsystems; reactions are grouped by the subsystem or pathway that their identifiers have in BiGG, VMH, KEGG or MetaCyc, so a group may be only a fragment of its pathway.

- CoA + S Succinyldihydrolipoamide => Succinyl-CoA + Dihydrolipoamide in the cytosol. Oxoglutarate dehydrogenase (dihydrolipoamide S-succinyltransferase) (EC 2.3.1.61), encoded by WP_011585895.1 or WP_011586705.1.
- ATP + CoA + Succinate <=> ADP + Phosphate + Succinyl-CoA in the cytosol. Succinyl-CoA synthetase (ADP-forming) (EC 6.2.1.5), encoded by WP_011585620.1 and WP_011585772.1.
- Fumarate + H2O <=> L-Malate in the cytosol. Fumarase (EC 4.2.1.2), encoded by WP_011586632.1 or WP_011587003.1.
- L-Malate + NAD+ <=> H+ + NADH + Oxaloacetate in the cytosol. Malate dehydrogenase (EC 1.1.1.37), encoded by WP_011583727.1 or WP_011586371.1.
- Acetyl-CoA + H2O + Oxaloacetate => Citrate + CoA + H+ in the cytosol. Citrate synthase (EC 2.3.3.3), encoded by WP_011584662.1.
- Citrate <=> Isocitrate in the cytosol. Aconitase (EC 4.2.1.3), encoded by WP_011585603.1.
- Isocitrate + NADP+ <=> 2-Oxoglutarate + CO2 + NADPH in the cytosol. Isocitrate dehydrogenase (NADP) (EC 1.1.1.42), encoded by WP_011584616.1.
- 2-Oxoglutarate + CoA + NAD+ => CO2 + NADH + Succinyl-CoA in the cytosol. 2-Oxogluterate dehydrogenase (EC 2.3.1.61), encoded by (WP_011584797.1 and WP_011586705.1 and WP_041932459.1) or (WP_011586704.1 and WP_011586705.1 and WP_041932459.1).
- 2-Oxoglutarate + H+ => CO2 + Succinic semialdehyde in the cytosol. 2 oxoglutarate decarboxylase (EC 4.1.1.71), encoded by WP_011585143.1 or WP_041932459.1.

Genes: WP_011585603.1, WP_011585895.1, WP_011586705.1, WP_011584797.1, WP_041932459.1, WP_011586704.1, WP_011584662.1, WP_011586632.1, WP_011587003.1, WP_011584616.1, WP_011583727.1, WP_011586371.1, WP_011585143.1, WP_011585620.1, WP_011585772.1